Quorum sensing - Nocardia terpenica
KEGG pathway ntp02024
Organism: Nocardia terpenica (Prokaryotes > Bacteria > Actinomycetota > Nocardia)
Derived from the reference map by orthology, which does not show that the pathway is active here.
Class: Cellular Processes > Cellular community - prokaryotes

## Genes
* CRH09_13225: anthranilate synthase component I [K01657; EC 4.1.3.27]
* CRH09_14160: rhamnosyltransferase [K12990; EC 2.4.1.-]
* CRH09_04025: 3-deoxy-7-phosphoheptulonate synthase [K01626; EC 2.5.1.54]
* CRH09_09660: phospho-2-dehydro-3-deoxyheptonate aldolase [K01626; EC 2.5.1.54]
* CRH09_12560: 3-deoxy-7-phosphoheptulonate synthase class II [K01626; EC 2.5.1.54]
* CRH09_09655: phenazine-specific anthranilate synthase component I [K13063; EC 2.6.1.86]
* CRH09_28155: DNA-binding response regulator [K07667]
* CRH09_03705: glutamate decarboxylase [K01580; EC 4.1.1.15]
* CRH09_13305: branched chain amino acid ABC transporter substrate-binding protein [K01999]
* CRH09_13310: branched-chain amino acid ABC transporter permease [K01997]
* CRH09_13315: branched-chain amino acid ABC transporter permease [K01998]
* CRH09_13320: branched-chain amino acid transporter ATP-binding protein [K01995]
* CRH09_03505: acyl-CoA synthetase [K01897; EC 6.2.1.3]
* CRH09_05320: AMP-dependent synthetase [K01897; EC 6.2.1.3]
* CRH09_33140: long-chain fatty acid--CoA ligase [K01897; EC 6.2.1.3]
* CRH09_05260: hypothetical protein [K01897; EC 6.2.1.3]
* CRH09_21105: long-chain fatty acid--CoA ligase [K01897; EC 6.2.1.3]
* CRH09_02560: Crp/Fnr family transcriptional regulator [K10914]
* CRH09_33970: SAM-dependent methyltransferase [K20331; EC 2.1.1.349]
* CRH09_36490: GTP cyclohydrolase [K01497; EC 3.5.4.25]
* CRH09_19190: hypothetical protein [K01497; EC 3.5.4.25]
* CRH09_00645: hypothetical protein [K09936]
* CRH09_02610: ABC transporter substrate-binding protein [K15580]
* CRH09_09290: ABC transporter substrate-binding protein [K15580]
* CRH09_22800: peptide ABC transporter substrate-binding protein [K15580]
* CRH09_22810: peptide ABC transporter substrate-binding protein [K15580]
* CRH09_28460: ABC transporter substrate-binding protein [K15580]
* CRH09_28475: ABC transporter substrate-binding protein [K15580]
* CRH09_20550: peptide ABC transporter substrate-binding protein [K15580]
* CRH09_02615: ABC transporter permease [K15581]
* CRH09_02620: peptide ABC transporter permease [K15582]
* CRH09_02625: ABC transporter ATP-binding protein [K10823]
* CRH09_03780: peptide ABC transporter substrate-binding protein [K02035]
* CRH09_17775: ABC transporter substrate-binding protein [K02035]
* CRH09_31855: ABC transporter substrate-binding protein [K02035]
* CRH09_27775: ABC transporter substrate-binding protein [K02035]
* CRH09_34585: ABC transporter substrate-binding protein [K02035]
* CRH09_18800: ABC transporter substrate-binding protein [K02035]
* CRH09_22890: peptide-binding protein [K02035]
* CRH09_02090: peptide ABC transporter permease [K02033]
* CRH09_03785: peptide ABC transporter permease [K02033]
* CRH09_17770: ABC transporter permease [K02033]
* CRH09_27770: peptide ABC transporter [K02033]
* CRH09_34580: ABC transporter permease [K02033]
* CRH09_18780: diguanylate cyclase [K02033]
* CRH09_03790: peptide ABC transporter permease [K02034]
* CRH09_02095: peptide ABC transporter permease [K02034]
* CRH09_17780: ABC transporter permease [K02034]
* CRH09_27765: ABC transporter permease [K02034]
* CRH09_34575: ABC transporter permease [K02034]
* CRH09_18785: peptide ABC transporter permease [K02034]
* CRH09_03795: glutathione ABC transporter ATP-binding protein [K02031]
* CRH09_02100: ABC transporter ATP-binding protein [K02031]
* CRH09_17760: peptide ABC transporter ATP-binding protein [K02031]
* CRH09_27760: ABC transporter ATP-binding protein [K02031]
* CRH09_34570: peptide ABC transporter ATP-binding protein [K02031]
* CRH09_18795: hypothetical protein [K02032]
* CRH09_07495: membrane protein insertase YidC [K03217]
* CRH09_39555: membrane protein insertase YidC [K03217]
* CRH09_36610: preprotein translocase subunit SecE [K03073]
* CRH09_22185: preprotein translocase subunit SecG [K03075]
* CRH09_05395: preprotein translocase subunit SecY [K03076]
* CRH09_23955: preprotein translocase subunit SecY [K03076]
* yajC (CRH09_22905): preprotein translocase subunit YajC [K03210]
* CRH09_32005: accessory Sec system translocase SecA2 [K03070; EC 7.4.2.8]
* CRH09_32510: preprotein translocase subunit SecA [K03070; EC 7.4.2.8]
* CRH09_28025: signal recognition particle-docking protein FtsY [K03110]
* CRH09_28000: signal recognition particle protein [K03106; EC 3.6.5.4]
* CRH09_13415: phospholipase [K01114; EC 3.1.4.3]
* CRH09_16060: phospholipase C, phosphocholine-specific [K01114; EC 3.1.4.3]
* CRH09_23055: phospholipase [K01114; EC 3.1.4.3]
* CRH09_18810: phospholipase [K01114; EC 3.1.4.3]
* CRH09_17645: hypothetical protein [K20484; EC 3.13.2.4]
* CRH09_19305: hypothetical protein [K20484; EC 3.13.2.4]
